Pentose phosphate pathway in Oleidesulfovibrio alaskensis G20

Class: Carbohydrate degradation. Proteins placed by automatic annotation (unreviewed entries).

Sub-pathway: D-glyceraldehyde 3-phosphate and beta-D-fructose 6-phosphate from D-ribose 5-phosphate and D-xylulose 5-phosphate (non-oxidative stage)
Step 2 of 3: transaldolase (EC 2.2.1.2). Genes: tal (Dde_1070, Q313M5)
  D-sedoheptulose 7-phosphate + D-glyceraldehyde 3-phosphate = D-erythrose 4-phosphate + beta-D-fructose 6-phosphate [RHEA:17053]

Sub-pathway: D-ribulose 5-phosphate from D-glucose 6-phosphate (oxidative stage)
Step 1 of 3: glucose-6-phosphate dehydrogenase (NADP(+)) (EC 1.1.1.49); glucose-6-phosphate dehydrogenase [NAD(P)(+)] (EC 1.1.1.363). Genes: zwf (Dde_3471, Q30VN2)
  D-glucose 6-phosphate + NADP(+) = 6-phospho-D-glucono-1,5-lactone + NADPH + H(+) [RHEA:15841]
Step 2 of 3: 6-phosphogluconolactonase (EC 3.1.1.31). Genes: pgl (Dde_1324, Q312M1)
  6-phospho-D-glucono-1,5-lactone + H2O = 6-phospho-D-gluconate + H(+) [RHEA:12556]

Not placed at a step:
Other members. Genes: Dde_3470 (Q30VN3)
